L-methionine biosynthesis via salvage pathway in Pectobacterium parmentieri

Class: Amino-acid biosynthesis. Proteins placed by automatic annotation (unreviewed entries).

Sub-pathway: S-methyl-5-thio-alpha-D-ribose 1-phosphate from S-methyl-5'-thioadenosine (hydrolase route)
Step 1 of 2: adenosylhomocysteine nucleosidase (EC 3.2.2.9); methylthioadenosine nucleosidase (EC 3.2.2.16). Genes: mtnN (W5S_1083, A0A0H3I0E6)
  S-methyl-5'-thioadenosine + H2O = 5-(methylsulfanyl)-D-ribose + adenine [RHEA:13617]
  5'-deoxyadenosine + H2O = 5-deoxy-D-ribose + adenine [RHEA:29859]
  S-adenosyl-L-homocysteine + H2O = S-(5-deoxy-D-ribos-5-yl)-L-homocysteine + adenine [RHEA:17805]
Step 2 of 2: S-methyl-5-thioribose kinase (EC 2.7.1.100). Genes: mtnK (W5S_3584, A0A0H3I816)
  5-(methylsulfanyl)-D-ribose + ATP = 5-(methylsulfanyl)-alpha-D-ribose 1-phosphate + ADP + H(+) [RHEA:22312]

Sub-pathway: L-methionine from S-methyl-5-thio-alpha-D-ribose 1-phosphate
Step 1 of 6: S-methyl-5-thioribose-1-phosphate isomerase (EC 5.3.1.23). Genes: mtnA (W5S_3585, A0A0H3ICB4)
  5-(methylsulfanyl)-alpha-D-ribose 1-phosphate = 5-(methylsulfanyl)-D-ribulose 1-phosphate [RHEA:19989]
  5-deoxy-alpha-D-ribose 1-phosphate = 5-deoxy-D-ribulose 1-phosphate [RHEA:61296]
Step 2 of 6: methylthioribulose 1-phosphate dehydratase (EC 4.2.1.109). Genes: mtnB (W5S_3593, A0A0H3I8X8)
  5-(methylsulfanyl)-D-ribulose 1-phosphate = 5-methylsulfanyl-2,3-dioxopentyl phosphate + H2O [RHEA:15549]
Step 3 of 6: acireductone synthase (EC 3.1.3.77). Genes: mtnC (W5S_3592, A0A0H3I9R1)
  5-methylsulfanyl-2,3-dioxopentyl phosphate + H2O = 1,2-dihydroxy-5-(methylsulfanyl)pent-1-en-3-one + phosphate [RHEA:21700]
Step 5 of 6: acireductone dioxygenase (Ni(2+)-requiring) (EC 1.13.11.53); acireductone dioxygenase (Fe(2+)-requiring) (EC 1.13.11.54). Genes: mtnD (W5S_3591, A0A0H3I6Q2)
  1,2-dihydroxy-5-(methylsulfanyl)pent-1-en-3-one + O2 = 3-(methylsulfanyl)propanoate + CO + formate + 2 H(+) [RHEA:14161]
  1,2-dihydroxy-5-(methylsulfanyl)pent-1-en-3-one + O2 = 4-methylsulfanyl-2-oxobutanoate + formate + 2 H(+) [RHEA:24504]
Step 5 of 6: acireductone dioxygenase (Fe(2+)-requiring) (EC 1.13.11.54); acireductone dioxygenase (Ni(2+)-requiring) (EC 1.13.11.53). Genes: mtnD (W5S_1432, A0A0H3I6H9)
  1,2-dihydroxy-5-(methylsulfanyl)pent-1-en-3-one + O2 = 4-methylsulfanyl-2-oxobutanoate + formate + 2 H(+) [RHEA:24504]
  1,2-dihydroxy-5-(methylsulfanyl)pent-1-en-3-one + O2 = 3-(methylsulfanyl)propanoate + CO + formate + 2 H(+) [RHEA:14161]
